Glycolysis in Klebsiella pneumoniae sub pneumoniae MGH 78578 ATCC 700721

Genome GCF_000016305.1 (Gammaproteobacteria); 13 of 18 orthologous groups present.

- Glk, Glucokinase (COG0837; EC 2.7.1.2): KPN_RS14695 (WP_002913377.1, 321 aa)
  D-glucose + ATP = D-glucose 6-phosphate + ADP + H(+)
- Pgi, Glucose-6-phosphate isomerase (COG0166; EC 5.3.1.9): KPN_RS23755 (WP_002884631.1, 549 aa)
  alpha-D-glucose 6-phosphate = beta-D-fructose 6-phosphate
- OxdD, Oxalate decarboxylase/archaeal phosphoglucose isomerase (COG2140; EC 5.3.1.9): KPN_RS15865 (WP_015958835.1, 280 aa)
  alpha-D-glucose 6-phosphate = beta-D-fructose 6-phosphate
- PfkA, 6-phosphofructokinase, ATP- or PPi-dependent (COG0205; EC 2.7.1.11;EC 2.7.1.90): KPN_RS22610 (WP_015959200.1, 326 aa)
  beta-D-fructose 6-phosphate + ATP = beta-D-fructose 1,6-bisphosphate + ADP + H(+); beta-D-fructose 6-phosphate + diphosphate = beta-D-fructose 1,6-bisphosphate + phosphate + H(+)
- RbsK, 6-phosphofructokinase, ribokinase family (COG0524; EC 2.7.1.11): KPN_RS01870 (WP_002890372.1, 320 aa), KPN_RS02430 (WP_002892192.1, 434 aa), KPN_RS02755 (WP_012068388.1, 307 aa), KPN_RS03430 (WP_004147553.1, 313 aa), KPN_RS09140 (WP_041937631.1, 313 aa), KPN_RS09290 (WP_004179897.1, 290 aa), KPN_RS19190 (WP_002917963.1, 316 aa), KPN_RS20930 (WP_002921434.1, 309 aa), KPN_RS21140 (WP_002921921.1, 311 aa), KPN_RS22425 (WP_015959193.1, 310 aa), KPN_RS24160 (WP_015959270.1, 335 aa), KPN_RS25180 (WP_015959319.1, 637 aa)
  beta-D-fructose 6-phosphate + ATP = beta-D-fructose 1,6-bisphosphate + ADP + H(+)
- Fba, Fructose bisphosphate aldolase, class II (COG0191; EC 4.1.2.13): KPN_RS01865 (WP_004218830.1, 284 aa), KPN_RS19205 (WP_002917968.1, 284 aa), KPN_RS22625 (WP_002882856.1, 280 aa)
  beta-D-fructose 1,6-bisphosphate = D-glyceraldehyde 3-phosphate + dihydroxyacetone phosphate
- FbaB, Fructose bisphosphate aldolase, class IA (COG1830; EC 4.1.2.13): KPN_RS13705 (WP_002912704.1, 350 aa)
  beta-D-fructose 1,6-bisphosphate = D-glyceraldehyde 3-phosphate + dihydroxyacetone phosphate
- TpiA, Triosephosphate isomerase (COG0149; EC 5.3.1.1): KPN_RS05990 (WP_004211823.1, 264 aa)
  D-glyceraldehyde 3-phosphate = dihydroxyacetone phosphate
- GapA, Glyceraldehyde-3-phosphate dehydrogenase (COG0057; EC 1.2.1.12): KPN_RS06405 (WP_002901243.1, 331 aa), KPN_RS08055 (WP_002903227.1, 332 aa), KPN_RS09195 (WP_002904873.1, 336 aa), KPN_RS17985 (WP_015958963.1, 342 aa)
  D-glyceraldehyde 3-phosphate + phosphate + NAD(+) = (2R)-3-phospho-glyceroyl phosphate + NADH + H(+)
- Pgk, 3-phosphoglycerate kinase (COG0126; EC 2.7.2.3): KPN_RS17980 (WP_002916508.1, 387 aa)
  (2R)-3-phosphoglycerate + ATP = (2R)-3-phospho-glyceroyl phosphate + ADP
- GpmI, Phosphoglycerate mutase, BPG-independent (COG0696; EC 5.4.2.12): KPN_RS21350 (WP_004152046.1, 514 aa)
  (2R)-2-phosphoglycerate = (2R)-3-phosphoglycerate
- Eno, Enolase (COG0148; EC 4.2.1.11): KPN_RS16735 (WP_002915213.1, 432 aa)
  (2R)-2-phosphoglycerate = phosphoenolpyruvate + H2O
- PykF, Pyruvate kinase (COG0469; EC 2.7.1.40): KPN_RS11500 (WP_002908859.1, 470 aa)
  pyruvate + ATP = phosphoenolpyruvate + ADP + H(+)
Not found in this genome: Hxk (COG5026), Pfk2 (COG4809), Fba1 (COG3588), GpmA (COG0588), ApgM (COG3635)
